Organism: Beta vulgaris
Source: MapMan bin assignment (PLAZA 5.0)

Genes assigned to this bin (4):
EL10Ac2g03152 EL10Ac2g03156 EL10Ac2g03158 EL10Ac6g14184

MapMan bin: Phytohormone action > abscisic acid > perception and signalling > receptor activities > recruitment factor (CAR)
Identifier: 11.1.2.1.2
Parent bin: Phytohormone action > abscisic acid > perception and signalling > receptor activities
